Organism: Staphylococcus aureus subsp. aureus USA300. Proteins placed by automatic annotation (unreviewed entries).

Sub-pathway: D-glyceraldehyde 3-phosphate and glycerone phosphate from D-glucose
Step 3 of 4: 6-phosphofructokinase (EC 2.7.1.11). Genes: pfkA (SAUSA300_1645, A0A0H2XGD7)
  beta-D-fructose 6-phosphate + ATP = beta-D-fructose 1,6-bisphosphate + ADP + H(+) [RHEA:16109]
Step 4 of 4: fructose-bisphosphate aldolase (EC 4.1.2.13). Genes: fba (SAUSA300_2079, A0A0H2XHZ5)
  beta-D-fructose 1,6-bisphosphate = D-glyceraldehyde 3-phosphate + dihydroxyacetone phosphate [RHEA:14729]

Sub-pathway: pyruvate from D-glyceraldehyde 3-phosphate
Step 3 of 5: phosphoglycerate mutase (2,3-diphosphoglycerate-dependent) (EC 5.4.2.11); phosphoglycerate mutase (2,3-diphosphoglycerate-independent) (EC 5.4.2.12). Genes: gpmI (SAUSA300_0759, A0A0H2XHC4)
  (2R)-2-phosphoglycerate = (2R)-3-phosphoglycerate [RHEA:15901]

Pathway: glycolysis (carbohydrate degradation) in Staphylococcus aureus subsp. aureus USA300.
